Molybdopterin biosynthesis in Thioclava atlantica

Class: Cofactor biosynthesis. Proteins placed by automatic annotation (unreviewed entries).

Member: molybdopterin synthase (EC 2.8.1.12). Genes: DW2_05590 (A0A085TZD0)
  2 [molybdopterin-synthase sulfur-carrier protein]-C-terminal-Gly-aminoethanethioate + cyclic pyranopterin phosphate + H2O = molybdopterin + 2 [molybdopterin-synthase sulfur-carrier protein]-C-terminal Gly-Gly + 2 H(+) [RHEA:26333]
Member: molybdopterin molybdotransferase (EC 2.10.1.1). Genes: DW2_17065 (A0A085TS52)
  adenylyl-molybdopterin + molybdate = Mo-molybdopterin + AMP + H(+) [RHEA:35047]
Member: GTP 3',8-cyclase (EC 4.1.99.22). Genes: moaA (DW2_13990, A0A085TTS0)
  GTP + AH2 + S-adenosyl-L-methionine = (8S)-3',8-cyclo-7,8-dihydroguanosine 5'-triphosphate + 5'-deoxyadenosine + L-methionine + A + H(+) [RHEA:49576]
Member: cyclic pyranopterin monophosphate synthase (EC 4.6.1.17). Genes: moaC (DW2_17070, A0A085TS53)
  (8S)-3',8-cyclo-7,8-dihydroguanosine 5'-triphosphate = cyclic pyranopterin phosphate + diphosphate [RHEA:49580]
